Pathway: Ubiquinone and other terpenoid-quinone biosynthesis - Planococcus shixiaomingii
KEGG pathway pshx00130
Organism: Planococcus shixiaomingii (Prokaryotes > Bacteria > Bacilli > Planococcus)
Derived from the reference map by orthology, which does not show that the pathway is active here.
Only part of this genome's gene assignments is listed here.
Class: Metabolism > Metabolism of cofactors and vitamins

Ubiquinone (UQ), also called coenzyme Q, and plastoquinone (PQ) are electron carriers in oxidative phosphorylation and photosynthesis, respectively. The quinoid nucleus of ubiquinone is derived from the shikimate pathway; 4-hydroxybenzoate is directly formed from chorismate in bacteria, while it can be formed from either chorismate or tyrosine in yeast. The following biosynthesis of terpenoid moiety involves reactions of prenylation, decarboxylation, and three hydroxylations alternating with three methylations. The order of these reactions are somewhat different between bacteria and yeast. Phylloquinone (vitamin K1), menaquinone (vitamin K2), and tocopherol (vitamin E) are fat-soluble vitamins. Phylloquinone is a compound present in all photosynthetic plants serving as a cofactor for photosystem I-mediated electron transport. Menaquinone is an obligatory component of the electron-transfer pathway in bacteria.

## Menaquinone biosynthesis, chorismate (+ polyprenyl-PP) => menaquinol (module M00116, complete in this genome)
1. Chorismate <=> Isochorismate (R01717, EC 5.4.4.2). Catalysed by menaquinone-specific isochorismate synthase: QWY21_06885.
2. Isochorismate => 2-Succinyl-5-enolpyruvyl-6-hydroxy-3-cyclohexene-1-carboxylate. Isochorismate + 2-Oxoglutarate <=> 2-Succinyl-5-enolpyruvyl-6-hydroxy-3-cyclohexene-1-carboxylate + CO2 (R08165, EC 2.2.1.9). Catalysed by 2-succinyl-5-enolpyruvyl-6-hydroxy-3-cyclohexene-1-carboxylate synthase: menD (QWY21_06890).
3. 2-Succinyl-5-enolpyruvyl-6-hydroxy-3-cyclohexene-1-carboxylate => (1R,6R)-6-Hydroxy-2-succinylcyclohexa-2,4-diene-1-carboxylate. 2-Succinyl-5-enolpyruvyl-6-hydroxy-3-cyclohexene-1-carboxylate <=> (1R,6R)-6-Hydroxy-2-succinylcyclohexa-2,4-diene-1-carboxylate + Pyruvate (R08166, EC 4.2.99.20). Catalysed by 2-succinyl-6-hydroxy-2,4-cyclohexadiene-1-carboxylate synthase: menH (QWY21_06895).
4. (1R,6R)-6-Hydroxy-2-succinylcyclohexa-2,4-diene-1-carboxylate => 2-Succinylbenzoate. 2-Succinylbenzoate + H2O <=> (1R,6R)-6-Hydroxy-2-succinylcyclohexa-2,4-diene-1-carboxylate (R04031, EC 4.2.1.113). Catalysed by o-succinylbenzoate synthase: menC (QWY21_04015), menC (QWY21_06910).
5. 2-Succinylbenzoate => 2-Succinylbenzoyl-CoA. ATP + 2-Succinylbenzoate + CoA <=> AMP + Diphosphate + 2-Succinylbenzoyl-CoA (R04030, EC 6.2.1.26). Catalysed by o-succinylbenzoate---CoA ligase: QWY21_06905.
6. 2-Succinylbenzoyl-CoA <=> 1,4-Dihydroxy-2-naphthoyl-CoA. 2-Succinylbenzoyl-CoA <=> 1,4-Dihydroxy-2-naphthoyl-CoA + H2O (R07263, EC 4.1.3.36). Catalysed by naphthoate synthase: menB (QWY21_06900).
7. 1,4-Dihydroxy-2-naphthoyl-CoA => 1,4-Dihydroxy-2-naphthoate. 1,4-Dihydroxy-2-naphthoyl-CoA + H2O <=> 1,4-Dihydroxy-2-naphthoate + CoA (R07262, EC 3.1.2.28). Catalysed by 1,4-dihydroxy-2-naphthoyl-CoA hydrolase: QWY21_01515.
8. 1,4-Dihydroxy-2-naphthoate + all-trans-Polyprenyl diphosphate => Demethylmenaquinol. all-trans-Polyprenyl diphosphate + 1,4-Dihydroxy-2-naphthoate <=> Demethylmenaquinol + Diphosphate + CO2 (R10757, EC 2.5.1.74). Catalysed by 1,4-dihydroxy-2-naphthoate polyprenyltransferase: QWY21_09995.
9. Demethylmenaquinol => Menaquinol. Demethylmenaquinol + S-Adenosyl-L-methionine <=> Menaquinol + S-Adenosyl-L-homocysteine (R09736, EC 2.1.1.163). Catalysed by demethylmenaquinone methyltransferase / 2-methoxy-6-polyprenyl-1,4-benzoquinol methylase: QWY21_11905.

## Further reactions
* 2-Methoxy-6-all-trans-polyprenyl-1,4-benzoquinol => 5-Methoxy-2-methyl-3-(all-trans-polyprenyl)benzene-1,4-diol. S-Adenosyl-L-methionine + 2-Methoxy-6-all-trans-polyprenyl-1,4-benzoquinol <=> S-Adenosyl-L-homocysteine + 5-Methoxy-2-methyl-3-(all-trans-polyprenyl)benzene-1,4-diol (R09737, EC 2.1.1.201). Catalysed by demethylmenaquinone methyltransferase / 2-methoxy-6-polyprenyl-1,4-benzoquinol methylase: QWY21_11905.
* Phylloquinone => Phylloquinol. Phylloquinone + NADH + H+ <=> Phylloquinol + NAD+ (R03816, EC 1.6.5.2). Catalysed by NAD(P)H dehydrogenase (quinone): wrbA (QWY21_02250); NAD(P)H dehydrogenase (quinone): QWY21_17460.
* Menaquinone => Menaquinol. Menaquinone + H+ + NADH <=> Menaquinol + NAD+ (R02964, EC 1.6.5.2). Catalysed by NAD(P)H dehydrogenase (quinone): wrbA; NAD(P)H dehydrogenase (quinone): QWY21_17460.
* 2-Polyprenyl-6-methoxy-1,4-benzoquinone + S-Adenosyl-L-methionine <=> 2-Polyprenyl-3-methyl-6-methoxy-1,4-benzoquinone + S-Adenosyl-L-homocysteine (R08774). Catalysed by demethylmenaquinone methyltransferase / 2-methoxy-6-polyprenyl-1,4-benzoquinol methylase: QWY21_11905.

## Modules complete in this genome
* Menaquinone biosynthesis, chorismate (+ polyprenyl-PP) => menaquinol (M00116)
